DTTP biosynthesis in Sutcliffiella cohnii

Class: Pyrimidine metabolism. Proteins placed by automatic annotation (unreviewed entries).

Member: thymidylate synthase (EC 2.1.1.45). Genes: thyA (BC6307_10850, A0A223KQG5)
  dUMP + (6R)-5,10-methylene-5,6,7,8-tetrahydrofolate = 7,8-dihydrofolate + dTMP [RHEA:12104]
